Organism: Heterotrigona itama. Proteins placed by automatic annotation (unreviewed entries).

Sub-pathway: D-glyceraldehyde 3-phosphate and beta-D-fructose 6-phosphate from D-ribose 5-phosphate and D-xylulose 5-phosphate (non-oxidative stage)
Step 2 of 3: transaldolase (EC 2.2.1.2). Genes: MHI_LOCUS68739 (A0A6V7GV42)
  D-sedoheptulose 7-phosphate + D-glyceraldehyde 3-phosphate = D-erythrose 4-phosphate + beta-D-fructose 6-phosphate [RHEA:17053]

Sub-pathway: D-ribulose 5-phosphate from D-glucose 6-phosphate (oxidative stage)
Step 1 of 3: glucose-6-phosphate dehydrogenase (NADP(+)) (EC 1.1.1.49); glucose-6-phosphate dehydrogenase [NAD(P)(+)] (EC 1.1.1.363). Genes: MHI_LOCUS886871 (A0A6V7HGM5)
  D-glucose 6-phosphate + NADP(+) = 6-phospho-D-glucono-1,5-lactone + NADPH + H(+) [RHEA:15841]
Step 3 of 3: phosphogluconate dehydrogenase (NADP(+)-dependent, decarboxylating) (EC 1.1.1.44). Genes: MHI_LOCUS212283 (A0A6V7GXI2)
  6-phospho-D-gluconate + NADP(+) = D-ribulose 5-phosphate + CO2 + NADPH [RHEA:10116]

Not placed at a step:
Other members. Genes: MHI_LOCUS68531 (A0A6V7GWW8)

Pathway: pentose phosphate pathway (carbohydrate degradation) in Heterotrigona itama.
